# Nicotinate and nicotinamide metabolism - Epinephelus fuscoguttatus (brown-marbled grouper)
KEGG pathway efo00760
Organism: Epinephelus fuscoguttatus (brown-marbled grouper) (Eukaryotes > Animals > Fishes > other Teleostei)
Derived from the reference map by orthology, which does not show that the pathway is active here.
Class: Metabolism > Metabolism of cofactors and vitamins

NAD biosynthesis, aspartate => quinolinate => NAD (module M00115, partly present)
Step 1: L-Aspartate => Iminoaspartate. L-Aspartate + NAD+ <=> Iminoaspartate + NADH + H+ (R07410, EC 1.4.1.21). Catalysed by aspartate dehydrogenase: aspdh (125880008). Alternatively: L-Aspartate + NADP+ <=> Iminoaspartate + NADPH + H+ (R07407, EC 1.4.1.21). Catalysed by aspartate dehydrogenase: aspdh.
Step 2: Iminoaspartate => Quinolinate. Reaction R04292. No gene is listed for this step.
Step 3: Quinolinate => Nicotinate D-ribonucleotide. Nicotinate D-ribonucleotide + Diphosphate + CO2 <=> Quinolinate + 5-Phospho-alpha-D-ribose 1-diphosphate (R03348, EC 2.4.2.19). Catalysed by nicotinate-nucleotide pyrophosphorylase (carboxylating): 125885766.
Step 4: Nicotinate D-ribonucleotide <=> Deamino-NAD+. ATP + Nicotinate D-ribonucleotide <=> Diphosphate + Deamino-NAD+ (R03005, EC 2.7.7.1, 2.7.7.18). Catalysed by nicotinamide mononucleotide adenylyltransferase: nmnat1 (125891675), 125902032, nmnat2 (125902877).
Step 5: Deamino-NAD+ => NAD+. ATP + Deamino-NAD+ + L-Glutamine + H2O <=> AMP + Diphosphate + NAD+ + L-Glutamate (R00257, EC 6.3.5.1). Catalysed by NAD+ synthase (glutamine-hydrolysing): nadsyn1 (125879696).

Further reactions
  Nicotinate D-ribonucleotide <=> Nicotinate. Nicotinate D-ribonucleotide + Diphosphate + ADP + Orthophosphate <=> Nicotinate + 5-Phospho-alpha-D-ribose 1-diphosphate + ATP + H2O + H+ (R01724, EC 6.3.4.21). Catalysed by nicotinate phosphoribosyltransferase: naprt (125895328).
  Nicotinate D-ribonucleotide => Nicotinate D-ribonucleoside. Nicotinate D-ribonucleotide + H2O <=> Nicotinate D-ribonucleoside + Orthophosphate (R03346, EC 3.1.3.5). Catalysed by 5'-nucleotidase: nt5c2l1 (125878568), 125880947, nt5c2b (125885413), 125886765, 125897048, 125900500, nt5c2a (125903970), nt5c1aa (125904584); 5'-nucleotidase: nt5e (125897233), 125901160, 125905187, 125905188.
  Nicotinate D-ribonucleoside <=> Nicotinate. Nicotinate D-ribonucleoside + Orthophosphate <=> Nicotinate + alpha-D-Ribose 1-phosphate + H+ (R02295, EC 2.4.2.1). Catalysed by purine-nucleoside phosphorylase: pnp5a (125884197), pnp4a (125886274), pnp6 (125887269), pnp4b (125893214), pnp5b (125902397).
  Deamino-NAD+ => Nicotinate D-ribonucleotide. Deamino-NAD+ + H2O <=> AMP + Nicotinate D-ribonucleotide (R03004, EC 3.6.1.22, 3.6.1.9). Catalysed by ectonucleotide pyrophosphatase/phosphodiesterase family member 1/3: enpp1 (125896935), 125904193; NAD+ diphosphatase: nudt13 (125880341), nudt12 (125890789).
  NAD+ => Nicotinamide. NAD+ + H2O <=> Nicotinamide + ADP-ribose (R00102, EC 3.2.2.6). Catalysed by ADP-ribosyl cyclase 1: 125882281, 125882285; NAD(+) hydrolase SARM1: sarm1 (125889502).
  1-Methylnicotinamide => N1-Methyl-4-pyridone-5-carboxamide. 1-Methylnicotinamide + Oxygen + H2O <=> N1-Methyl-4-pyridone-5-carboxamide + Hydrogen peroxide + H+ (R04085, EC 1.2.3.1). Catalysed by aldehyde oxidase: aox6 (125884896).
  1-Methylnicotinamide => N1-Methyl-2-pyridone-5-carboxamide. 1-Methylnicotinamide + Oxygen + H2O <=> N1-Methyl-2-pyridone-5-carboxamide + Hydrogen peroxide + H+ (R08408, EC 1.2.3.1). Catalysed by aldehyde oxidase: aox6.
  NAD+ => Nicotinamide D-ribonucleotide. NAD+ + H2O <=> AMP + Nicotinamide D-ribonucleotide (R00103, EC 3.6.1.22, 3.6.1.9). Catalysed by ectonucleotide pyrophosphatase/phosphodiesterase family member 1/3: enpp1, 125904193; NAD+ diphosphatase: nudt13, nudt12.
  Nicotinamide D-ribonucleotide <=> NAD+. ATP + Nicotinamide D-ribonucleotide <=> Diphosphate + NAD+ (R00137, EC 2.7.7.1, 2.7.7.18). Catalysed by nicotinamide mononucleotide adenylyltransferase: nmnat1, 125902032, nmnat2.
  NAD+ => NADP+. ATP + NAD+ <=> ADP + NADP+ (R00104, EC 2.7.1.23). Catalysed by NAD+ kinase: nadka (125891760), nadkb (125902408), nadk2 (125905834).
  NADP+ => Nicotinamide. NADP+ + Nicotinate <=> Nicotinamide + Nicotinic acid adenine dinucleotide phosphate (R00119, EC 2.4.99.20). Catalysed by ADP-ribosyl cyclase 1: 125882281, 125882285.
  NAD+ => Nicotinamide. NAD+ + Histone N6-acetyl-L-lysine + H2O <=> Nicotinamide + Histone-L-lysine + O-Acetyl-ADP-ribose + H+ (R10633, EC 2.3.1.286). Catalysed by NAD-dependent protein deacetylase sirtuin 1: sirt1 (125903879); NAD-dependent protein deacetylase sirtuin 2: sirt2 (125888361); NAD-dependent protein deacetylase sirtuin 3: sirt3 (125881086), si:dkey-103i16.6 (125887348); NAD-dependent protein deacetylase/lipoamidase sirtuin 4: sirt4 (125888424); NAD-dependent protein deacetylase sirtuin 5: sirt5 (125896041), 125902222; NAD-dependent protein deacetylase sirtuin 6: sirt6 (125902701); NAD-dependent protein deacetylase sirtuin 7: sirt7 (125885905).
  NAD+ => Nicotinamide. NAD+ + Protein N6-acetyl-L-lysine + H2O <=> Nicotinamide + Protein lysine + O-Acetyl-ADP-ribose + H+ (R10634, EC 2.3.1.286). Catalysed by NAD-dependent protein deacetylase sirtuin 1: sirt1; NAD-dependent protein deacetylase sirtuin 2: sirt2; NAD-dependent protein deacetylase sirtuin 3: sirt3, si:dkey-103i16.6; NAD-dependent protein deacetylase/lipoamidase sirtuin 4: sirt4; NAD-dependent protein deacetylase sirtuin 5: sirt5, 125902222; NAD-dependent protein deacetylase sirtuin 6: sirt6; NAD-dependent protein deacetylase sirtuin 7: sirt7.
  NAD+ <=> NADP+. NADPH + NAD+ + H+ <=> NADP+ + NADH + H+ (R13176, EC 7.1.1.1). Catalysed by proton-translocating NAD(P)+ transhydrogenase: 125880347, nnt (125905968).
  Nicotinamide D-ribonucleotide <=> Nicotinamide. Nicotinamide D-ribonucleotide + Diphosphate <=> Nicotinamide + 5-Phospho-alpha-D-ribose 1-diphosphate (R01271, EC 2.4.2.12). Catalysed by nicotinamide phosphoribosyltransferase: nampt1 (125882713), nampt2 (125885583).
  Nicotinamide D-ribonucleotide => Nicotinamide-beta-riboside. Nicotinamide D-ribonucleotide + H2O <=> Nicotinamide-beta-riboside + Orthophosphate (R02323, EC 3.1.3.5). Catalysed by 5'-nucleotidase: nt5c2l1, 125880947, nt5c2b, 125886765, 125897048, 125900500, nt5c2a, nt5c1aa; 5'-nucleotidase: nt5e, 125901160, 125905187, 125905188.
  Nicotinamide-beta-riboside <=> Nicotinamide. Nicotinamide-beta-riboside + Orthophosphate <=> Nicotinamide + alpha-D-Ribose 1-phosphate (R02294, EC 2.4.2.1). Catalysed by purine-nucleoside phosphorylase: pnp5a, pnp4a, pnp6, pnp4b, pnp5b.

Modules complete in this genome
  NAD biosynthesis, tryptophan => quinolinate => NAD (M00912)
